Pentose phosphate pathway in [Clostridium] clostridioforme 90A6

Class: Carbohydrate degradation. Proteins placed by automatic annotation (unreviewed entries).

Sub-pathway: D-glyceraldehyde 3-phosphate and beta-D-fructose 6-phosphate from D-ribose 5-phosphate and D-xylulose 5-phosphate (non-oxidative stage)
Step 2 of 3: transaldolase (EC 2.2.1.2). Genes: tal (HMPREF1083_02627, R0CSE7)
  D-sedoheptulose 7-phosphate + D-glyceraldehyde 3-phosphate = D-erythrose 4-phosphate + beta-D-fructose 6-phosphate [RHEA:17053]

Sub-pathway: D-ribulose 5-phosphate from D-glucose 6-phosphate (oxidative stage)
Step 1 of 3: glucose-6-phosphate dehydrogenase (NADP(+)) (EC 1.1.1.49); glucose-6-phosphate dehydrogenase [NAD(P)(+)] (EC 1.1.1.363). Genes: zwf (HMPREF1083_01541, R0CX33)
  D-glucose 6-phosphate + NADP(+) = 6-phospho-D-glucono-1,5-lactone + NADPH + H(+) [RHEA:15841]
Step 3 of 3: phosphogluconate dehydrogenase (NADP(+)-dependent, decarboxylating) (EC 1.1.1.44). Genes: HMPREF1083_01542 (R0D772)
  6-phospho-D-gluconate + NADP(+) = D-ribulose 5-phosphate + CO2 + NADPH [RHEA:10116]
